Protein lipoylation via exogenous pathway in Amycolatopsis japonica

Class: Protein modification. Proteins placed by automatic annotation (unreviewed entries).

Other members. Genes: AJAP_10385 (A0A075ULD8)
